Organism: Moraxella macacae 0408225. Proteins placed by automatic annotation (unreviewed entries).

Sub-pathway: UDP from UMP (UMPK route)
Step 1 of 1: UMP kinase (EC 2.7.4.22). Genes: pyrH (MOMA_06671, L2F595)
  UMP + ATP = UDP + ADP [RHEA:24400]

Sub-pathway: CTP from UDP
Step 2 of 2: CTP synthase (glutamine hydrolyzing) (EC 6.3.4.2). Genes: pyrG (MOMA_04710, L2FB64)
  UTP + L-glutamine + ATP + H2O = CTP + L-glutamate + ADP + phosphate + 2 H(+) [RHEA:26426]
  UTP + NH4(+) + ATP = CTP + ADP + phosphate + 2 H(+) [RHEA:16597]
  L-glutamine + H2O = L-glutamate + NH4(+) [RHEA:15889]

Pathway: CTP biosynthesis via de novo pathway (pyrimidine metabolism) in Moraxella macacae 0408225.
